Organism: Rattus norvegicus

Inferred computationally, by protein orthology, from the curated human pathway; names of forms and residue numbers follow that pathway's proteins.

Steps (the source gives no order):

Reaction 1: All-trans retinoic acid binds RARA:RXRA at the promoter of the CEBPE gene
Inputs: CEBPE gene:RARA:RXRA + atRA
Outputs: CEBPE gene:RXRA:RARA:atRA
Takes place in: nucleoplasm
Where:
  CEBPE gene:RARA:RXRA = complex of Ghost homologue of CEBPE gene, RARA:RXRA
  RARA:RXRA = complex of RARA, RXRA
  atRA = all-trans-retinoic acid
  CEBPE gene:RXRA:RARA:atRA = complex of Ghost homologue of CEBPE gene, atRA:RARA:RXRA
  atRA:RARA:RXRA = complex of RARA:atRA, RXRA
  RARA:atRA = complex of RARA, atRA
PMID: 10330422

Reaction 2: CEBPA binds CDK4
Inputs: CEBPA + CDK4
Outputs: CEBPA:CDK4
Takes place in: nucleoplasm
Where:
  CEBPA:CDK4 = complex of CEBPA, CDK4
PMID: 11684017, 11867521

Reaction 3: CEBPA binds CDKN1A (p21)
Inputs: CEBPA + A0A8I5ZZ18
Outputs: CEBPA:CDKN1A
Takes place in: nucleoplasm
Where:
  CEBPA:CDKN1A = complex of CEBPA, A0A8I5ZZ18
PMID: 22371011, 8846917, 11369759

Reaction 4: CEBPA binds CDK2
Inputs: CEBPA + CDK2
Outputs: CEBPA:CDK2
Takes place in: nucleoplasm
Where:
  CEBPA:CDK2 = complex of CEBPA, CDK2
PMID: 11684017, 11369759

Members (6): A0A8I5ZZ18, Cdk2, Cdk4, Cebpa, Rara, Rxra

Pathway: Transcriptional regulation of granulopoiesis
Reactome R-RNO-9616222; GO: granulocyte differentiation (GO:0030851)

Part of: Developmental Biology

PMID: 29593731, 20924107, 22307729, 22432088, 19699815, 19796237, 17934488, 18400509, 19182797, 25940801, 25938608, 29431622, 20887958, 16732331, 16531405, 22451420, 20581311, 29185068, 16751774, 11684017, 10913181, 21725048, 11340171, 24584857, 27558325, 9743535, 12515729, 24868087, 14636649, 24751955, 11672531, 25753223, 11929766, 8695841, 15701714, 20203268